Organism: Ligilactobacillus salivarius UCC118. Proteins placed by automatic annotation (unreviewed entries).

Member: dTDP-4-dehydrorhamnose 3,5-epimerase (EC 5.1.3.13). Genes: rfbC (LSL_1571, Q1WRV4)
  dTDP-4-dehydro-6-deoxy-alpha-D-glucose = dTDP-4-dehydro-beta-L-rhamnose [RHEA:16969]
Other members. Genes: rfbD (LSL_1569, Q1WRV6)

Pathway: dTDP-L-rhamnose biosynthesis (carbohydrate biosynthesis) in Ligilactobacillus salivarius UCC118.
